MapMan bin: Protein modification > targeting peptide maturation > endomembrane system > gamma secretase complex
Species: Micromonas commoda
Database: MapMan bin assignment (PLAZA 5.0)
Identifier: 18.11.1.5
Parent bin: Protein modification > targeting peptide maturation > endomembrane system
Child terms with annotated genes: Protein modification > targeting peptide maturation > endomembrane system > gamma secretase complex > catalytic component PS (1); Protein modification > targeting peptide maturation > endomembrane system > gamma secretase complex > component NCT (1); Protein modification > targeting peptide maturation > endomembrane system > gamma secretase complex > component PEN2 (1)

Protein modification > targeting peptide maturation > endomembrane system > gamma secretase complex > catalytic component PS (1):
MCO11G637

Protein modification > targeting peptide maturation > endomembrane system > gamma secretase complex > component NCT (1):
MCO14G034

Protein modification > targeting peptide maturation > endomembrane system > gamma secretase complex > component PEN2 (1):
- MCO14G552
